# Proteasome - Nitrosarchaeum sp. AC2
KEGG pathway nic03050
Organism: Nitrosarchaeum sp. AC2 (Prokaryotes > Archaea > Nitrososphaerota > Nitrosarchaeum)
Derived from the reference map by orthology, which does not show that the pathway is active here.
Class: Genetic Information Processing > Folding, sorting and degradation

Genes:
  DSQ20_05075: proteasome subunit alpha [K03432; EC 3.4.25.1]
  DSQ20_08005: proteasome subunit alpha [K03432; EC 3.4.25.1]
  DSQ20_03685: proteasome subunit beta [K03433; EC 3.4.25.1]
  psmB (DSQ20_09800): proteasome endopeptidase complex, archaeal, beta subunit [K03433; EC 3.4.25.1]
